Pathway: Glyoxylate and dicarboxylate metabolism - Richelia sinica
KEGG pathway rsin00630
Organism: Richelia sinica (Prokaryotes > Bacteria > Cyanobacteriota > Richelia)
The steps and any description are KEGG's general ones. This genome's genes are matched to them by orthology.
Class: Metabolism > Carbohydrate metabolism

## Photorespiration (module M00532, partly present)
Step 1: D-Ribulose 1,5-bisphosphate => 2-Phosphoglycolate + 3-Phospho-D-glycerate. D-Ribulose 1,5-bisphosphate + Oxygen <=> 3-Phospho-D-glycerate + 2-Phosphoglycolate (R03140, EC 4.1.1.39). Catalysed by ribulose-bisphosphate carboxylase large chain: B6N60_01138; ribulose-bisphosphate carboxylase small chain: B6N60_01136.
Step 2: 2-Phosphoglycolate => Glycolate. 2-Phosphoglycolate + H2O <=> Glycolate + Orthophosphate (R01334, EC 3.1.3.18). Catalysed by phosphoglycolate phosphatase: B6N60_01498, B6N60_01620.
Step 3: Glycolate + Oxygen <=> Glyoxylate + Hydrogen peroxide (R00475, EC 1.1.3.15). Catalysed by glycolate dehydrogenase FAD-linked subunit: B6N60_04803; glycolate dehydrogenase FAD-binding subunit: B6N60_03071; glycolate dehydrogenase iron-sulfur subunit: B6N60_03070.
Step 4: Hydrogen peroxide => Oxygen. Reaction R00009. No gene is listed for this step.
Step 5: From the product of step 3: Glyoxylate + L-Glutamate => 2-Oxoglutarate + Glycine. Glycine + 2-Oxoglutarate <=> Glyoxylate + L-Glutamate (R00372, EC 2.6.1.44). Catalysed by alanine-glyoxylate transaminase / serine-glyoxylate transaminase / serine-pyruvate transaminase: B6N60_05073.
Alternative to step 5: Glyoxylate => Glycine. L-Alanine + Glyoxylate <=> Pyruvate + Glycine (R00369, EC 2.6.1.44). Catalysed by alanine-glyoxylate transaminase / serine-glyoxylate transaminase / serine-pyruvate transaminase: B6N60_05073.
Step 6: Glycine => L-Serine. 5,10-Methylenetetrahydrofolate + Glycine + H2O <=> Tetrahydrofolate + L-Serine (R00945, EC 2.1.2.1). Catalysed by glycine hydroxymethyltransferase: B6N60_01835.
Step 7: L-Serine + Glyoxylate <=> Hydroxypyruvate + Glycine (R00588, EC 2.6.1.45). Catalysed by alanine-glyoxylate transaminase / serine-glyoxylate transaminase / serine-pyruvate transaminase: B6N60_05073.
Step 8: Hydroxypyruvate => D-Glycerate. Reaction R01388 or R01392. No gene is listed for this step.
Step 9: D-Glycerate => 3-Phospho-D-glycerate. ATP + D-Glycerate <=> ADP + 3-Phospho-D-glycerate (R01514, EC 2.7.1.31). Catalysed by D-glycerate 3-kinase: B6N60_01977.
Step 10: From the product of step 7: Glycine => Ammonia. Glycine + Tetrahydrofolate + NAD+ <=> 5,10-Methylenetetrahydrofolate + Ammonia + CO2 + NADH + H+ (R01221, EC 1.4.1.27). Catalysed by glycine cleavage system P protein (glycine dehydrogenase): B6N60_01598; dihydrolipoyl dehydrogenase: B6N60_02512; glycine cleavage system T protein (aminomethyltransferase): B6N60_01600; glycine cleavage system H protein: B6N60_01599.

## Further reactions
Acetyl-CoA + Oxaloacetate <=> Citrate. Citrate + CoA <=> Acetyl-CoA + H2O + Oxaloacetate (R00351, EC 2.3.3.1, 2.3.3.5). Catalysed by citrate synthase: B6N60_01325.
Citrate <=> cis-Aconitate. Citrate <=> cis-Aconitate + H2O (R01325, EC 4.2.1.3). Catalysed by aconitate hydratase 2 / 2-methylisocitrate dehydratase: B6N60_04242.
cis-Aconitate <=> Isocitrate. Isocitrate <=> cis-Aconitate + H2O (R01900, EC 4.2.1.3). Catalysed by aconitate hydratase 2 / 2-methylisocitrate dehydratase: B6N60_04242.
Glycolate => Glyoxylate. Glycolate + Acceptor <=> Glyoxylate + Reduced acceptor (R00476, EC 1.1.99.14). Catalysed by glycolate dehydrogenase FAD-linked subunit: B6N60_04803; glycolate dehydrogenase FAD-binding subunit: B6N60_03071; glycolate dehydrogenase iron-sulfur subunit: B6N60_03070.
L-Glutamate => L-Glutamine. ATP + L-Glutamate + Ammonia <=> ADP + Orthophosphate + L-Glutamine (R00253, EC 6.3.1.2). Catalysed by glutamine synthetase: B6N60_00306, B6N60_00657.
L-Glutamine + 2-Oxoglutarate => L-Glutamate. 2 L-Glutamate + 2 Oxidized ferredoxin <=> L-Glutamine + 2-Oxoglutarate + 2 Reduced ferredoxin + 2 H+ (R00021, EC 1.4.7.1). Catalysed by glutamate synthase (ferredoxin): B6N60_00992.
Acetate => Acetyl-CoA. ATP + Acetate + CoA <=> AMP + Diphosphate + Acetyl-CoA (R00235, EC 6.2.1.1). Catalysed by acetyl-CoA synthetase: B6N60_04413.
4-Hydroxy-2-oxoglutarate <=> Pyruvate + Glyoxylate (R00470, EC 4.1.3.42). Catalysed by 2-dehydro-3-deoxyphosphogluconate aldolase / (4S)-4-hydroxy-2-oxoglutarate aldolase: B6N60_03932.
N-Formylderivatives => Formate. 10-Formyltetrahydrofolate + H2O <=> Formate + Tetrahydrofolate (R00944, EC 3.5.1.10). Catalysed by formyltetrahydrofolate deformylase: B6N60_02040.

## Compounds on the reference map, across all species
Oxygen; CO2; Ammonia; Pyruvate; Acetyl-CoA; L-Glutamate; 2-Oxoglutarate; Hydrogen peroxide; Acetate; Oxaloacetate; Glycine; Succinate; Glyoxylate; Formate; L-Glutamine; L-Serine; Succinyl-CoA; Propanoyl-CoA; Glycerone phosphate; Butanoyl-CoA; (S)-Malate; Citrate; Glycolate; Hydroxypyruvate; 3-Phospho-D-glycerate; Oxalate; D-Glycerate; Glycolaldehyde; Isocitrate; Oxalyl-CoA; Acetoacetyl-CoA; cis-Aconitate; meso-Tartaric acid; 2-Phospho-D-glycerate; (S)-Methylmalonyl-CoA; Formyl-CoA; Crotonoyl-CoA; Pentanoyl-CoA; (R,R)-Tartaric acid; Dihydroxyfumarate; 2-Phosphoglycolate; 4-Hydroxy-2-oxoglutarate; 2-Hydroxy-3-oxopropanoate; D-Ribulose 1,5-bisphosphate; (R)-Methylmalonyl-CoA; Ethylene glycol; Mesaconate; 3-Ethylmalate; 3-Oxalomalate; 3-Propylmalate; Formyl phosphate; 2-Hydroxy-3-oxoadipate; 2-Hydroxy-3-oxosuccinate; trans-2,3-Epoxysuccinate; (R)-3-Hydroxybutanoyl-CoA; L-threo-3-Methylaspartate; L-Malyl-CoA; L-erythro-3-Methylmalyl-CoA; 2-Methylfumaryl-CoA; N-Formylderivatives; (2S)-Ethylmalonyl-CoA; (2S)-Methylsuccinyl-CoA; (2R)-Ethylmalonyl-CoA; D-Ribulose 1-phosphate

## Modules complete in this genome
Glycine cleavage system (M00621)

## Related pathways
Glycolysis / Gluconeogenesis; Citrate cycle (TCA cycle); Pentose phosphate pathway; Ascorbate and aldarate metabolism; Fatty acid degradation; Purine metabolism; Alanine, aspartate and glutamate metabolism; Glycine, serine and threonine metabolism; Pyruvate metabolism; Carbon fixation by Calvin cycle; Vitamin B6 metabolism; Nitrogen metabolism
